Gut microbiome atlas model msp_1032: Histidine metabolism
Organism: unclassified Clostridiales 6 (metagenomic species pangenome msp_1032)
9 reactions.
The model file names no subsystems; reactions are grouped by the subsystem or pathway that their identifiers have in BiGG, VMH, KEGG or MetaCyc, so a group may be only a fragment of its pathway.

1. 1-(5-Phospho-D-ribosyl)-ATP:pyrophosphate phosphoribosyl-transferase (rxn00789), EC 2.4.2.17
   ATP + PRPP -> PPi + Phosphoribosyl-ATP  (cytosol)

2. Phosphoribosyl-ATP pyrophosphohydrolase (rxn02834), EC 3.6.1.31
   H2O + Phosphoribosyl-ATP -> PPi + Phosphoribosyl-AMP  (cytosol)

3. 1-(5-phospho-D-ribosyl)-AMP 1,6-hydrolase (rxn02835), EC 3.5.4.19
   H2O + Phosphoribosyl-AMP <-> phosphoribosylformiminoaicar-phosphate  (cytosol)

4. N-(5'-Phospho-D-ribosylformimino)-5-amino-1- (rxn03175), EC 5.3.1.16
   phosphoribosylformiminoaicar-phosphate <-> phosphoribulosylformimino-AICAR-phosphate  (cytosol)

5. Imidazole-glycerol-3-phosphate synthase (rxn03135), EC 2.4.2.-, 4.1.3.-, 4.3.2.10
   L-Glutamine + phosphoribulosylformimino-AICAR-phosphate -> L-Glutamate + H+ + D-erythro-imidazol-glycerol-phosphate + AICAR  (cytosol)

6. 5-Amino-2-oxopentanoate:2-oxoglutarate aminotransferase (rxn02320), EC 2.6.1.9
   2-Oxoglutarate + L-histidinol-phosphate <-> L-Glutamate + imidazole acetol-phosphate  (cytosol)

7. D-erythro-1-(Imidazol-4-yl)glycerol 3-phosphate hydro-lyase (rxn02473), EC 4.2.1.19
   D-erythro-imidazol-glycerol-phosphate -> H2O + imidazole acetol-phosphate  (cytosol)

8. L-Histidinol-phosphate phosphohydrolase (rxn02160), EC 3.1.3.15
   H2O + L-histidinol-phosphate -> Phosphate + H+ + L-Histidinol  (cytosol)

9. Imidazole acetaldehyde:NAD+ oxidoreductase (rxn02853), EC 1.2.1.3
   H2O + NAD + Imidazole acetaldehyde -> NADH + 2 H+ + 4-Imidazoleacetate  (cytosol)